Organism: Physcomitrella patens
Source: MossCyc enzyme list, placed on PMN pathways by enzyme name (computationally predicted pathway/genome database)

Reactions in order:
1. UDP-α-D-glucose + H2O + 2 NAD+ => UDP-α-D-glucuronate + 2 NADH + 3 H+ (EC 1.1.1.22)
   enzyme: UDP-glucose 6-dehydrogenase, encoded by Pp3c20_1250, Pp3c23_18200, Pp3c8_22500, Pp3c24_18230
2. UDP-α-D-glucuronate + H+ => UDP-α-D-xylose + CO2 (EC 4.1.1.35)
   enzyme: UDP-xylose synthase, encoded by Pp3c9_9260, Pp3c10_16160, Pp3c23_14120, Pp3c14_15630, Pp3c4_23720, Pp3c10_11740, Pp3c7_18350, Pp3c15_6920, Pp3c10_11730

Genes (13): Pp3c20_1250, Pp3c23_18200, Pp3c8_22500, Pp3c24_18230, Pp3c9_9260, Pp3c10_16160, Pp3c23_14120, Pp3c14_15630, Pp3c4_23720, Pp3c10_11740, Pp3c7_18350, Pp3c15_6920, Pp3c10_11730

The pathway described above is: UDP-α-D-xylose biosynthesis

Identifier: PWY-4821
Synonyms: UDP-xylose biosynthesis; UDP-D-xylose biosynthesis
Pathway class: UDP-sugar Biosynthesis
Part of: UDP-sugars interconversion
Sub-pathways: UDP-α-D-glucuronate biosynthesis (from UDP-glucose)
Linked pathways: UDP-α-D-glucose -> UDP-α-D-glucose biosynthesis I
Evidence in the reference record: computational

Summary (from the reference record of this pathway):
General Information: UDP-xylose (UDP-Xyl) is a nucleotide sugar involved in the synthesis of diverse plant cell wall hemicellulose (xyloglucan, xylan) and minor plant metabolites. Moreover, UDP-Xyl is required for the synthesis of glycoproteins, animal proteoglycans and fungal polysaccharides (for review see [PMID 12481102]). This Pathway in Plants: In plants, the biosynthesis of UDP-Xyl occurs both in the cytosol and in membrane-bound compartments. The major biosynthesis route occurs through the conversion of UDP-glucose (UDP-Glc). This conversion involves two enzymatic steps: the oxidation of UDP-Glc to UDP-glucuronate (UDP-GlcA) by a UDP-Glc dehydrogenase and the subsequent decarboxylation to UDP-Xyl by a UDP-GlcA decarboxylase. Regulation of these enzymes is important in understanding the partitioning of carbon into hemicellulose away from starch, sucrose and cellulose, which are irreversible processes. Biochemical evidence suggests that the timing of expression of UDP-Glc dehydrogenase and to some extent that of UDP-GlcA decarboxylase may control the flux of carbon into hemicellulose in vascular differentiating tissues. Key Notes on the Enzymes: In plants, two different types of UDP-Glc dehydrogenases have been identified so far: the first type, exemplified by the UDP-Glc dehydrogenase isolated from soybean nodules [PMID 8938413], has a unique catalytic activity towards UDP-Glc (EC 1.1.1.22); the second type exemplified by the mammalian-like tobacco dehydrogenase [PMID 15821883] has dual dehydrogenase activities towards UDP-Glc (EC 1.1.1.22) and ethanol (EC 1.1.1.1). Similarly, biochemical analysis of UDP-glucuronate decarboxylases suggests that this enzyme may come in different forms [PMID 15821883].
